Pantothenate and CoA biosynthesis in Vibrio rumoiensis
Subsystem of 76258.3 (emmamglass/ProbioticsAndWomensHealth), a genome-scale metabolic model of Vibrio rumoiensis. It holds 15 reactions and 17 genes.
The model file names no subsystems; reactions are grouped by the subsystem or pathway that their identifiers have in BiGG, VMH, KEGG or MetaCyc, so a group may be only a fragment of its pathway.
Identifiers like van:VAA_03626 are KEGG genes, often of other species, which seem to stand in for this genome's matching genes.

1. (R)-Pantoate:NADP+ 2-oxidoreductase (rxn37906_c), EC 1.1.1.169
   Pantoate + NADP ⇌ 2-Dehydropantoate + NADPH + H+  (cytosol)
   Genes: van:VAA_03626

2. 3-CH3-2-OXOBUTANOATE-OH-CH3-XFER-RXN (rxn30578_c), EC 2.1.2.11
   H2O + 3-Methyl-2-oxobutanoate + 5-10-Methylenetetrahydrofolate ⇌ Tetrahydrofolate + 2-Dehydropantoate  (cytosol)
   Genes: vta:A0268

3. Acetolactate Synthase (rxn33164_c), EC 2.2.1.6
   2 Pyruvate + H+ → CO2 + ALCTT  (cytosol)
   Genes: vsh:BSZ05_06185 or pgb:H744_2c0289 or saly:E8E00_01505 or vbr:A6E01_01685

4. 2,3-Dihydroxy-3-Methylbutanoate:Nadp+ Oxidoreductase (Isomerizing) (rxn33637_c), EC 1.1.1.86
   ALCTT + NADPH + H+ ⇌ 2,3-Dihydroxy-isovalerate + NADP  (cytosol)
   Genes: vsh:BSZ05_06500

5. 2,3-Dihydroxy-3-methylbutanoate hydro-lyase (rxn32553_c), EC 4.2.1.9
   2,3-Dihydroxy-isovalerate → H2O + 3-Methyl-2-oxobutanoate  (cytosol)
   Genes: van:VAA_00866

6. ATP:pantothenate 4'-phosphotransferase (rxn02128_c), EC 2.7.1.33, 2.7.1.34
   Pantetheine + ATP ⇌ Phosphopantetheine + ADP + H+  (cytosol)
   Genes: vcc:FAZ90_00765

7. Dephospho-CoA nucleotidohydrolase (rxn02176_c), EC 3.6.1.9
   H2O + Dephospho-CoA ⇌ AMP + 2 H+ + Phosphopantetheine  (cytosol)
   Genes: vfl:AL536_08030

8. [Acyl-carrier-protein] 4'-pantetheine-phosphohydrolase (rxn06022_c), EC 3.1.4.14
   H2O + ACP ⇌ apo-ACP + 2 H+ + Phosphopantetheine  (cytosol)
   Genes: vbr:A6E01_16310

9. Pantetheine-Phosphate Adenylyltransferase (rxn32643_c), EC 2.7.7.3
   ATP + Phosphopantetheine → PPi + Dephospho-CoA  (cytosol)
   Genes: vfi:VF_0132

10. Dephospho-Coa Kinase (rxn33067_c), EC 2.7.1.24
   ATP + Dephospho-CoA → ADP + CoA + H+  (cytosol)
   Genes: asu:Asuc_0609 or vfl:AL536_08145

11. CoA:apo-[acyl-carrier-protein] pantetheinephosphotransferase (rxn06023_c), EC 2.7.8.-, 2.7.8.7
   apo-ACP + CoA ⇌ Adenosine 3-5-bisphosphate + ACP  (cytosol)
   Genes: ahg:AHOG_18560 or vsc:VSVS12_02645

12. ATP:pantothenate 4'-phosphotransferase (rxn12510_c), EC 2.7.1.33
   PAN + ATP ⇌ ADP + H+ + 4-phosphopantothenate  (cytosol)
   Genes: vcc:FAZ90_00765

13. (R)-4'-Phosphopantothenate:L-Cysteine Ligase (rxn09177_c), EC 6.3.2.5
   4-phosphopantothenate + CTP + L-Cysteine → CMP + PPi + 2 H+ + (R)-4'-Phosphopantothenoyl-L-cysteine  (cytosol)
   Genes: vsc:VSVS12_00327

14. N-[(R)-4'-Phosphopantothenoyl]-L-cysteine carboxy-lyase (rxn02341_c), EC 4.1.1.36
   (R)-4'-Phosphopantothenoyl-L-cysteine + H+ → Phosphopantetheine + CO2  (cytosol)
   Genes: vsc:VSVS12_00327

15. ATP:pantothenate 4'-phosphotransferase (rxn03047_c), EC 2.7.1.33
   N-Pantothenoylcysteine + ATP ⇌ ADP + H+ + (R)-4'-Phosphopantothenoyl-L-cysteine  (cytosol)
   Genes: vcc:FAZ90_00765

Genes: vsc:VSVS12_00327, vsh:BSZ05_06500, ahg:AHOG_18560, vsc:VSVS12_02645, van:VAA_03626, vsh:BSZ05_06185, pgb:H744_2c0289, saly:E8E00_01505, vbr:A6E01_01685, vta:A0268, vfl:AL536_08030, asu:Asuc_0609, vfl:AL536_08145, vbr:A6E01_16310, vcc:FAZ90_00765, van:VAA_00866, vfi:VF_0132